Organism: Amborella trichopoda
Source: MapMan bin assignment (PLAZA 5.0)

Genes assigned to this bin (1):
- ATR0824G075

MapMan bin: Protein homeostasis > ubiquitin-proteasome system > ubiquitin-fold protein deconjugation > SUMO deconjugation > protease (FUG)
Identifier: 19.2.3.2.4
Parent bin: Protein homeostasis > ubiquitin-proteasome system > ubiquitin-fold protein deconjugation > SUMO deconjugation
